MapMan bin: Protein translocation > endoplasmic reticulum > GET post-translational insertion system > component GET3
Species: Daucus carota
Database: MapMan bin assignment (PLAZA 5.0)
Identifier: 23.3.2.1
Parent bin: Protein translocation > endoplasmic reticulum > GET post-translational insertion system

Genes assigned to this bin (2):
- DCAR_008580
- DCAR_006900
